EMBL GEMs Arcobacter cibarius LMG 21996: Pentose phosphate pathway
Organism: Arcobacter cibarius LMG 21996
7 reactions and 5 genes.
The model file names no subsystems; reactions are grouped by the subsystem or pathway that their identifiers have in BiGG, VMH, KEGG or MetaCyc, so a group may be only a fragment of its pathway.

- Alpha-D-Ribose 5-phosphate ⇌ D-Ribulose 5-phosphate in the cytosol. Ribose-5-phosphate isomerase (EC 5.3.1.6), encoded by WP_024775968.1.
- D-Ribulose 5-phosphate ⇌ D-Xylulose 5-phosphate in the cytosol. Ribulose 5-phosphate 3-epimerase (EC 5.1.3.1), encoded by WP_024775145.1.
- Alpha-D-Ribose 5-phosphate + D-Xylulose 5-phosphate ⇌ Glyceraldehyde 3-phosphate + Sedoheptulose 7-phosphate in the cytosol. Transketolase (EC 2.2.1.1), encoded by WP_024774513.1.
- Glyceraldehyde 3-phosphate + Sedoheptulose 7-phosphate ⇌ D-Erythrose 4-phosphate + D-Fructose 6-phosphate in the cytosol. Transaldolase (EC 2.2.1.2), encoded by WP_024774540.1.
- Sedoheptulose 1,7-bisphosphate ⇌ Dihydroxyacetone phosphate + D-Erythrose 4-phosphate in the cytosol. Sedoheptulose 1,7-bisphosphate D-glyceraldehyde-3-phosphate-lyase (EC 4.1.2.13), encoded by WP_024774689.1.
- D-Erythrose 4-phosphate + D-Xylulose 5-phosphate ⇌ D-Fructose 6-phosphate + Glyceraldehyde 3-phosphate in the cytosol. Transketolase (EC 2.2.1.1), encoded by WP_024774513.1.
- ATP + Sedoheptulose 7-phosphate → ADP + H+ + Sedoheptulose 1,7-bisphosphate in the cytosol. Phosphofructokinase (s7p) (EC 2.7.1.11), no gene assigned.